Peptidoglycan recycling in Grimontia sedimenti

Class: Cell wall biogenesis. Proteins placed by automatic annotation (unreviewed entries).

Member: anhydro-N-acetylmuramic acid kinase (EC 2.7.1.170). Genes: anmK (G5S52_20170, A0A6M1RHU0)
  1,6-anhydro-N-acetyl-beta-muramate + ATP + H2O = N-acetyl-D-muramate 6-phosphate + ADP + H(+) [RHEA:24952]
Member: N-acetylmuramic acid 6-phosphate etherase (EC 4.2.1.126). Genes: murQ (G5S52_22435, A0A6M1RJI0)
  N-acetyl-D-muramate 6-phosphate + H2O = N-acetyl-D-glucosamine 6-phosphate + (R)-lactate [RHEA:26410]
Member: UDP-N-acetylmuramate L-alanyl-gamma-D-glutamyl-meso-2,6-diaminoheptanedioate ligase (EC 6.3.2.45). Genes: mpl (G5S52_15830, A0A6M1RFY1)
  UDP-N-acetyl-alpha-D-muramate + L-alanyl-gamma-D-glutamyl-meso-2,6-diaminopimelate + ATP = UDP-N-acetyl-alpha-D-muramoyl-L-alanyl-gamma-D-glutamyl-meso-2,6-diaminopimelate + ADP + phosphate + H(+) [RHEA:29563]
Other members. Genes: nagZ (G5S52_20165, A0A6M1RB47)
